Sphingolipid metabolism in Panthera pardus
Subsystem of 9691 (GEMsforTrophicLevels), a genome-scale metabolic model of Panthera pardus. It holds 130 reactions and 128 genes.

1. HMR_0738, EC 2.3.1.50
   H+ + palmitoyl-CoA + serine -> 3-dehydrosphinganine + CO2 + CoA  (cytosol)
   Genes: SPTLC3 and SPTLC2 and SPTLC1
   Evidence: PMID 17023427, 9363775, 17331073, 11242114, 10722674, 12704216, 1317856

2. HMR_0741, EC 1.1.1.102
   3-dehydrosphinganine + H+ + NADPH -> NADP+ + sphinganine  (cytosol)
   Genes: KDSR
   Evidence: PMID 15328338, 1317856

3. HMR_0744, EC 2.7.1.91
   ATP + sphinganine -> ADP + H+ + sphinganine-1-phosphate  (cytosol)
   Genes: SPHK2 or DBP or SPHK1
   Evidence: PMID 10947957, 10751414, 10802064, 11410609, 2061324

4. HMR_0746, EC 3.1.3.4
   H2O + sphinganine-1-phosphate -> Pi + sphinganine  (cytosol)
   Genes: PLPP3 or LPIN2 or PLPP2 or LPIN3 or PLPP1 or LPIN1
   Evidence: PMID 12411432, 12815058, 7575445

5. Sphingosine N-Acyltransferase (HMR_0750), EC 2.3.1.24
   sphinganine + acyl-CoA pool -> CoA + dihydroceramide pool + H+  (cytosol)
   Genes: CERS3 or CERS2 or CERS5 or CERS4 or CERS6 or CERS1
   Evidence: PMID 16793762, 16100120, 18165233, 1317856, 9655376

6. HMR_0715, EC 1.14.-.-
   dihydroceramide pool + H+ + NADPH + O2 -> H2O + NADP+ + phytoceramide pool  (cytosol)
   Genes: DEGS1 or ENSPPRG00000020420 or DEGS2
   Evidence: PMID 15063729

7. HMR_0716, EC 3.5.1.23
   H2O + phytoceramide pool -> phytosphingosine + fatty acid pool  (cytosol)
   Genes: ACER1 or ACER3 or ACER2 or ASAH1
   Evidence: PMID 11356846

8. Sphingosine Kinase 1 (SPHK11)
   ATP + phytosphingosine -> ADP + H+ + Phytosphingosine-1-Phosphate  (cytosol)
   Genes: SPHK1

9. Sphingosine-1-Phosphate Lyase 1 (Phytosphingosine-1-Phosphate, Cytosol) (PHSGPL11c)
   Phytosphingosine-1-Phosphate -> ethanolamine-phosphate + 2-Hydroxyhexadecanal  (cytosol)

10. HMR_0748, EC 4.1.2.27
   ethanolamine-phosphate + hexadecanal -> sphinganine-1-phosphate  (cytosol)
   Genes: SGPL1
   Evidence: PMID 8558101, 11018465, 2061324, 5432798

11. Ceramidase (HMR_0753), EC 3.5.1.23
   dihydroceramide pool + H2O <-> sphinganine + fatty acid pool  (cytosol)
   Genes: ACER1 or ACER3 or ACER2 or ASAH1
   Evidence: PMID 12133002, 4475632, 5810070

12. HMR_0754, EC 1.14.-.-
   dihydroceramide pool + H+ + NADPH + O2 -> ceramide pool + 2 H2O + NADP+  (cytosol)
   Genes: DEGS1 or ENSPPRG00000020420 or DEGS2
   Evidence: PMID 11937514, 9188692, 16137923, 9312549, 9677340, 8449895, 10880336, 10722759

13. HMR_0736, EC 2.7.8.27
   ceramide pool + PC-LD pool -> 1,2-diacylglycerol-LD-PC pool + SM pool  (cytosol)
   Genes: SGMS1 or SGMS2
   Evidence: PMID 17449912, 14685263, 19233134, 4339164, 4817756, 17982138

14. Sphingomyelin Phosphodiesterase (HMR_0795), EC 3.1.4.12
   H2O + SM pool -> ceramide pool + H+ + phosphocholine  (cytosol)
   Genes: SMPD2 or ENPP7 or ENSPPRG00000009390 or SMPD1 or SMPD3
   Evidence: PMID 10823942, 12885774, 37279

15. Sphingosine N-Acyltransferase (HMR_0758), EC 2.3.1.24
   ceramide pool + CoA + H+ -> sphingosine + acyl-CoA pool  (cytosol)
   Genes: CERS3 or CERS2 or CERS5 or CERS4 or CERS6 or CERS1
   Evidence: PMID 17713573, 1317856, 9655376

16. HMR_0773, EC 2.7.1.91
   ATP + sphingosine -> ADP + H+ + sphingosine-1-phosphate  (cytosol)
   Genes: SPHK2 or DBP or SPHK1
   Evidence: PMID 10947957, 10751414, 10802064, 11410609, 2061324

17. HMR_0775, EC 3.1.3.4
   H2O + sphingosine-1-phosphate -> Pi + sphingosine  (cytosol)
   Genes: PLPP3 or LPIN2 or PLPP2 or LPIN3 or PLPP1 or LPIN1
   Evidence: PMID 9705349

18. HMR_0779, EC 4.1.2.27
   sphingosine-1-phosphate -> ethanolamine-phosphate + hexadecenal  (cytosol)
   Genes: SGPL1
   Evidence: PMID 18558101, 11018465, 2061324, 5432798

19. HMR_0781, EC 1.3.1.27
   H+ + hexadecenal + NADPH -> hexadecanal + NADP+  (cytosol)

20. HMR_0760, EC 2.7.1.138
   ATP + ceramide pool -> ADP + ceramide-1P pool + H+  (cytosol)
   Genes: CERK
   Evidence: PMID 11956206

21. Phosphatidate Phosphatase (HMR_0767), EC 3.1.3.4
   ceramide-1P pool + H2O -> ceramide pool + Pi  (cytosol)
   Genes: PLPP3 or PLPPR3 or LPIN2 or PLPP2 or LPIN3 or PLPPR2 or PLPPR4 or PLPP1 or LPIN1 or PLPP5 or PLPP4
   Evidence: PMID 8403799

22. Ceramide Glucosyltransferase (HMR_0761), EC 2.4.1.80
   ceramide pool + UDP-glucose -> glucosylceramide pool + H+ + UDP  (cytosol)
   Genes: UGCG
   Evidence: PMID 10856719

23. HMR_0762, EC 3.2.1.45
   glucosylceramide pool + H2O -> ceramide pool + glucose  (cytosol)
   Genes: LOC109269604 or GBA1 or GBA2
   Evidence: PMID 12133002, 4475632, 5810070

24. Ceramide Diffusion (CRMte)
   ceramide pool [extracellular] <-> ceramide pool [cytosol]

25. HMR_8245
   H2O + SM pool -> sphingosylphosphorylcholine + fatty acid pool  (cytosol)

26. HMR_8246, EC 3.1.4.12
   H2O + sphingosylphosphorylcholine -> H+ + phosphocholine + sphingosine  (cytosol)
   Genes: SMPD2 or ENPP7 or ENSPPRG00000009390 or SMPD1 or SMPD3

27. HMR_8219
   dihydroceramide pool + NADP+ -> ceramide pool + H+ + NADPH  (cytosol)
   Genes: DEGS1 or ENSPPRG00000020420 or DEGS2

28. HMR_8220
   dihydroceramide pool + FAD -> ceramide pool + FADH2  (cytosol)
   Genes: DEGS1 or ENSPPRG00000020420 or DEGS2

29. RE2675 (RE2675C)
   dihydroceramide pool + H+ + NADH + O2 -> ceramide pool + 2 H2O + NAD+  (cytosol)
   Evidence: PMID 10722759, 10880336, 11937514, 8449895

30. Sphingolipid C-4 Hydroxylase (Des2) (DES21)
   dihydroceramide pool + H+ + NADPH + O2 -> H2O + NADP+ + Phytoceramide  (cytosol)
   Genes: DEGS2

31. Ceramide Cholinephosphotransferase (HMR_0763), EC 2.7.8.3
   CDP-choline + ceramide pool <-> CMP + H+ + SM pool  (endoplasmic reticulum)
   Evidence: PMID 10856719, 13610834

32. Phosphatidate Phosphatase (HMR_0783), EC 3.1.3.4
   H2O + sphingosine-1-phosphate -> Pi + sphingosine  (extracellular)
   Genes: PLPP3 or PLPP2 or PLPP1
   Evidence: PMID 9705349

33. HMR_8147, EC 2.4.1.-
   glucosylceramide pool + UDP-galactose -> H+ + LacCer pool + UDP  (Golgi apparatus)
   Genes: B3GNT3

34. HMR_8148, EC 2.4.1.228
   LacCer pool + UDP-galactose -> globotriaosylceramide + H+ + UDP  (Golgi apparatus)
   Genes: A4GALT

35. HMR_8249, EC 2.4.1.-
   globotriaosylceramide + UDP-galactose -> galthcrm heparan sulfate + H+ + UDP  (Golgi apparatus)
   Genes: B3GNT3

36. HMR_8250, EC 2.4.1.-
   galthcrm heparan sulfate + UDP-galactose -> galgalthcrm heparan sulfate + H+ + UDP  (Golgi apparatus)
   Genes: B3GNT3

37. HMR_8251, EC 2.4.1.-
   galgalthcrm heparan sulfate + UDP-galactose -> galgalgalthcrm heparan sulfate + H+ + UDP  (Golgi apparatus)
   Genes: B3GNT3

38. HMR_8165, EC 2.4.1.92
   LacCer pool + UDP-N-acetyl-D-galactosamine -> GA2 + H+ + UDP  (Golgi apparatus)
   Genes: B4GALNT1

39. HMR_8166, EC 2.4.1.62
   GA2 + UDP-galactose -> GA1 + H+ + UDP  (Golgi apparatus)
   Genes: B3GALT4

40. HMR_8167, EC 2.4.99.4
   CMP-N-acetylneuraminate + GA1 -> CMP + GM1b + H+  (Golgi apparatus)
   Genes: ST3GAL1 or ST3GAL2 or ST3GAL4

41. HMR_8168, EC 2.4.99.-, 2.4.99.7
   CMP-N-acetylneuraminate + GM1b -> CMP + GD1alpha + H+  (Golgi apparatus)
   Genes: ST6GALNAC6 or ST6GALNAC4 or ST6GALNAC3 or ST6GALNAC5

42. HMR_8169, EC 2.4.99.-
   CMP-N-acetylneuraminate + GD1alpha -> CMP + GT1aalpha + H+  (Golgi apparatus)
   Genes: ST6GALNAC2

43. HMR_8170, EC 2.4.99.-
   CMP-N-acetylneuraminate + GT1aalpha -> CMP + GQ1balpha + H+  (Golgi apparatus)
   Genes: ST6GALNAC2

44. HMR_8171, EC 2.4.99.-
   CMP-N-acetylneuraminate + GM1b -> CMP + GD1c + H+  (Golgi apparatus)
   Genes: ST8SIA5
   Evidence: PMID 9199191

45. HMR_8172, EC 2.4.99.-
   CMP-N-acetylneuraminate + GA2 -> CMP + GM2alpha + H+  (Golgi apparatus)
   Genes: ST6GALNAC2

46. HMR_8173, EC 2.4.1.-
   GM2alpha + UDP-galactose -> GM1alpha + H+ + UDP  (Golgi apparatus)
   Genes: B3GNT3

47. HMR_8174, EC 2.4.99.-
   CMP-N-acetylneuraminate + GM1alpha -> CMP + GD1beta + H+  (Golgi apparatus)
   Genes: ST6GALNAC2

48. HMR_8184, EC 2.4.99.9
   CMP-N-acetylneuraminate + LacCer pool -> CMP + GM3 + H+  (Golgi apparatus)
   Genes: ST3GAL5

49. HMR_8179
   CMP-N-acetylneuraminate + GM3 -> CMP + GD3 + H+  (Golgi apparatus)
   Genes: ST8SIA1

50. HMR_8180, EC 2.4.99.-
   CMP-N-acetylneuraminate + GD3 -> CMP + GT3 + H+  (Golgi apparatus)
   Genes: ST8SIA5
   Evidence: PMID 9199191

51. HMR_8192, EC 2.4.1.92
   GT3 + UDP-N-acetyl-D-galactosamine -> GT2 + H+ + UDP  (Golgi apparatus)
   Genes: B4GALNT1

52. HMR_8187, EC 2.4.1.62
   GT2 + UDP-galactose -> GT1c + H+ + UDP  (Golgi apparatus)
   Genes: B3GALT4

53. HMR_8176, EC 2.4.99.-
   CMP-N-acetylneuraminate + GT1c -> CMP + GQ1c + H+  (Golgi apparatus)
   Genes: ST6GALNAC2

54. HMR_8177, EC 2.4.99.-
   CMP-N-acetylneuraminate + GQ1c -> CMP + GP1c + H+  (Golgi apparatus)
   Genes: ST8SIA5
   Evidence: PMID 1606358

55. HMR_8183, EC 2.4.99.-
   CMP-N-acetylneuraminate + GQ1c -> CMP + GP1calpha + H+  (Golgi apparatus)
   Genes: ST8SIA5

56. HMR_8228
   acetyl-CoA + GT3 -> 9-O-acetylated-GT3 + CoA  (Golgi apparatus)
   Genes: SLC33A1

57. HMR_8191, EC 2.4.1.92
   GD3 + UDP-N-acetyl-D-galactosamine -> GD2 + H+ + UDP  (Golgi apparatus)
   Genes: B4GALNT1

58. HMR_8186, EC 2.4.1.62
   GD2 + UDP-galactose -> GD1b + H+ + UDP  (Golgi apparatus)
   Genes: B3GALT4

59. HMR_8189, EC 2.4.99.4
   CMP-N-acetylneuraminate + GD1b -> CMP + GT1b + H+  (Golgi apparatus)
   Genes: ST3GAL1 or ST3GAL2 or ST3GAL4

60. HMR_8178, EC 2.4.99.-
   CMP-N-acetylneuraminate + GT1b -> CMP + GQ1balpha + H+  (Golgi apparatus)
   Genes: ST6GALNAC6

61. HMR_8181, EC 2.4.99.-
   CMP-N-acetylneuraminate + GT1b -> CMP + GQ1b + H+  (Golgi apparatus)
   Genes: ST8SIA5
   Evidence: PMID 9199191

62. HMR_8226
   acetyl-CoA + GD3 -> 9-O-acetylated-GD3 + CoA  (Golgi apparatus)
   Genes: SLC33A1

63. HMR_8190, EC 2.4.1.92
   GM3 + UDP-N-acetyl-D-galactosamine -> GM2 + H+ + UDP  (Golgi apparatus)
   Genes: B4GALNT1

64. HMR_8185, EC 2.4.1.62
   GM2 + UDP-galactose -> GM1 + H+ + UDP  (Golgi apparatus)
   Genes: B3GALT4

65. HMR_8188, EC 2.4.99.4
   CMP-N-acetylneuraminate + GM1 -> CMP + GD1a + H+  (Golgi apparatus)
   Genes: ST3GAL1 or ST3GAL2 or ST3GAL4

66. HMR_8175, EC 2.4.99.-
   CMP-N-acetylneuraminate + GD1a -> CMP + GT1aalpha + H+  (Golgi apparatus)
   Genes: ST6GALNAC6

67. HMR_8182, EC 2.4.99.-
   CMP-N-acetylneuraminate + GD1a -> CMP + GT1a + H+  (Golgi apparatus)
   Genes: ST8SIA5
   Evidence: PMID 9199191

68. HMR_8150, EC 2.4.1.-
   globoside + UDP-galactose -> galactosylgloboside + H+ + UDP  (Golgi apparatus)
   Genes: B3GALT5

69. HMR_8151, EC 2.4.1.-
   galactosylgloboside + UDP-N-acetylglucosamine -> glcnac-gal-globoside + H+ + UDP  (Golgi apparatus)
   Genes: B3GNT3

70. HMR_8152, EC 2.4.1.-
   glcnac-gal-globoside + UDP-galactose -> gal-glcnac-gal-globoside + H+ + UDP  (Golgi apparatus)
   Genes: B3GNT3

71. HMR_8155, EC 2.4.99.4
   CMP-N-acetylneuraminate + galactosylgloboside -> CMP + H+ + sialyl-galactosylgloboside  (Golgi apparatus)
   Genes: ST3GAL1 or ST3GAL2 or ST3GAL4

72. HMR_8156, EC 2.4.99.-
   CMP-N-acetylneuraminate + sialyl-galactosylgloboside -> CMP + H+ + sialyl(1,3)-sialyl(2,6)-galactosylgloboside  (Golgi apparatus)
   Genes: ST6GALNAC2

73. HMR_8159, EC 2.4.99.-
   CMP-N-acetylneuraminate + sialyl-galactosylgloboside -> CMP + H+ + sialyl(2,3)-sialyl(2,6)-galactosylgloboside  (Golgi apparatus)
   Genes: ST6GALNAC2

74. HMR_8162, EC 2.4.99.8
   CMP-N-acetylneuraminate + sialyl-galactosylgloboside -> CMP + disialylgalactosylgloboside + H+  (Golgi apparatus)
   Genes: ST8SIA1

75. HMR_8221, EC 2.4.1.69
   galactosylgloboside + GDP-L-fucose -> fucosyl-galactosylgloboside + GDP + H+  (Golgi apparatus)
   Genes: FUT1

76. HMR_8194, EC 2.4.1.-
   globoside + N-acetylgalactosamine -> beta-GalNAc-globoside + H2O  (Golgi apparatus)
   Genes: B3GNT3

77. HMR_8197
   beta-GalNAc-globoside + H+ + UDP -> globoside + UDP-N-acetyl-D-galactosamine  (lysosome)

78. HMR_8198, EC 2.4.1.88
   globoside + UDP-N-acetyl-D-galactosamine -> alpha-GalNAc-globoside + H+ + UDP  (Golgi apparatus)
   Genes: GBGT1

79. HMR_8201, EC 3.2.1.49
   alpha-GalNAc-globoside + H+ + UDP -> globoside + UDP-N-acetyl-D-galactosamine  (lysosome)
   Genes: NAGA

80. HMR_0786, EC 3.2.1.23
   H2O + LacCer pool -> galactose + glucosylceramide pool  (lysosome)
   Genes: GLB1 and GLB1L and LCT

81. HMR_8206, EC 2.8.2.11
   D-galactosyl-N-acylsphingosine + PAPS -> H+ + PAP + sulfatide galactocerebroside  (Golgi apparatus)
   Genes: GAL3ST1

82. HMR_8209
   H2O + sulfatide galactocerebroside -> D-galactosyl-N-acylsphingosine + H+ + sulfate  (lysosome)
   Genes: ARSA

83. HMR_8210, EC 3.2.1.46
   D-galactosyl-N-acylsphingosine + H2O -> ceramide pool + galactose  (lysosome)
   Genes: GALC

84. HMR_8211
   ceramide pool + H2O -> sphingosine + fatty acid pool  (lysosome)
   Genes: ASAH1

85. HMR_8212, EC 2.8.2.11
   digalactosylceramide + PAPS -> digalactosylceramidesulfate + H+ + PAP  (Golgi apparatus)
   Genes: GAL3ST1

86. HMR_8217, EC 3.2.1.22
   digalactosylceramide + H2O -> D-galactosyl-N-acylsphingosine + galactose  (lysosome)
   Genes: GLA

87. HMR_8224
   acetyl-CoA + GD3 -> 9-O-acetylated-GD3 + CoA  (cytosol)
   Genes: SLC33A1

88. HMR_8227
   acetyl-CoA + GT3 -> 9-O-acetylated-GT3 + CoA  (cytosol)
   Genes: SLC33A1

89. HMR_8233, EC 3.1.3.-
   H2O + sphinganine-1-phosphate -> Pi + sphinganine  (endoplasmic reticulum)
   Genes: SGPP1

90. HMR_8235, EC 3.1.3.-
   H2O + sphingosine-1-phosphate -> Pi + sphingosine  (endoplasmic reticulum)
   Genes: SGPP1

91. HMR_8237, EC 4.1.2.27
   sphinganine-1-phosphate -> ethanolamine-phosphate + hexadecanal  (endoplasmic reticulum)
   Genes: SGPL1

92. HMR_8238, EC 4.1.2.27
   H2O + sphingosine-1-phosphate -> ethanolamine-phosphate + H+ + palmitate  (endoplasmic reticulum)
   Genes: SGPL1

93. HMR_8248, EC 2.4.1.80
   ceramide pool + UDP-glucose -> glucosylceramide pool + H+ + UDP  (endoplasmic reticulum)
   Genes: UGCG

94. HMR 0765 (HMR_0765), EC 2.4.1.-
   glucosylceramide pool + UDP-galactose -> H+ + LacCer pool + UDP  (endoplasmic reticulum)
   Genes: B4GALT7 or MGAT4D or GBGT1 or MGAT5B or LOC109272228 or POFUT3 or B3GALT5 or B3GNT3 or STT3B or B3GLCT or GLT6D1 or B4GALT6 or FUT7 or B4GALT3 or ENSPPRG00000008636 or B4GALNT3 or GLT8D1 or B4GALT5 or STT3A or POMGNT1 or B4GALNT4 or POFUT4 or B4GALT2 or ENSPPRG00000011743 or B3GNT8 or B3GNT7 or B3GNTL1 or POGLUT1 or GLT8D2 or GALNTL5 or ALG1 or UGGT1 or B3GALNT2 or A4GNT or GALNT7 or B3GALT1 or B4GALT4 or OGT or FUT4 or B3GNT6 or UGGT2 or B3GALT2 or FUT9 or B4GALT1 or B3GNT2 or B3GNT5 or PIGB or PIGV
   Evidence: PMID 10856719

95. Beta-1, 4 N-Acetylgalactosaminyltransferase (GALGT1), EC 2.4.1.92
   UDP-N-acetyl-D-galactosamine + Galactosyl Glucosyl Ceramide -> GA2 + H+ + UDP  (Golgi apparatus)
   Genes: B4GALNT1
   Evidence: PMID 1601877, 8702839

96. Beta-Galactosidase, Lysosomal (BGAL1l)
   H2O + Ganglioside Gm1 -> galactose + GM2  (lysosome)
   Genes: ENSPPRG00000004973 or CTSA or GALNS or GM2A or ENSPPRG00000010945 or GLB1 or NEU1

97. Hexosaminidase A, Lysosomal (HEXA1l)
   GM2 + H2O -> GM3 + N-acetylgalactosamine  (lysosome)
   Genes: GM2A and HEXB and HEXA

98. Sialidase, Lysosomal (Neu1) (NEU11l)
   GM3 + H2O -> N-acetylneuraminate + Galactosyl Glucosyl Ceramide  (lysosome)
   Genes: (ENSPPRG00000004973 or CTSA) and GALNS and GLB1 and NEU1

99. Beta-Galactosidase, Lysosomal (BGAL2l)
   H2O + GA1 -> galactose + GA2  (lysosome)
   Genes: ENSPPRG00000004973 or CTSA or GALNS or GM2A or ENSPPRG00000010945 or GLB1 or NEU1

100. Hexosaminidase A;Lysosomal Or Hexosaminidase B;Lysosomal (HEXAHBl)
   H2O + GA2 -> N-acetylgalactosamine + Galactosyl Glucosyl Ceramide  (lysosome)
   Genes: (GM2A and HEXB and HEXA) or (GM2A and HEXB)

101. Beta-Galactosidase, Lysosomal (BGAL3l)
   H2O + GD1b -> galactose + GD2  (lysosome)
   Genes: GLB1

102. Hexosaminidase A, Lysosomal (HEXA2l)
   H2O + GD2 -> N-acetylgalactosamine + GD3  (lysosome)
   Genes: HEXB and HEXA

103. Beta-Galactosidase Lysosomal (BGAL4l)
   H2O + GM1alpha -> galactose + GM2alpha  (lysosome)
   Genes: GLB1

104. Alpha-Galactosidase, Lysosomal (GLA2l)
   globotriaosylceramide + H2O -> galactose + Galactosyl Glucosyl Ceramide  (lysosome)
   Genes: ENSPPRG00000010945 and GLA

105. Sialidase, Cytosol (Neu2) (NEU21)
   GD1a + H2O -> N-acetylneuraminate + Ganglioside Gm1  (cytosol)
   Genes: NEU2

106. Sialidase, Cytosol (Neu2) (NEU24)
   H2O + Ganglioside Gm1 -> GA1 + N-acetylneuraminate  (cytosol)
   Genes: NEU2

107. Sialidase, Cytosol (Neu2) (NEU22)
   GD1b + H2O -> N-acetylneuraminate + Ganglioside Gm1  (cytosol)
   Genes: NEU2

108. Sialidase, Plasma Membrane (Neu3) (NEU310e)
   GD1c + H2O -> N-acetylneuraminate + GM1b  (extracellular)

109. Sialidase, Plasma Membrane (Neu3) (NEU39e)
   H2O + GM1b -> N-acetylneuraminate + GA1  (extracellular)
   Genes: NEU3

110. Sialidase, Plasma Membrane (Neu3) (NEU32e)
   H2O + GD1a -> N-acetylneuraminate + Ganglioside Gm1  (extracellular)
   Genes: NEU3

111. Sialidase, Plasma Membrane (Neu3) (NEU36e)
   GQ1b + H2O -> N-acetylneuraminate + GT1b  (extracellular)
   Genes: NEU3

112. Sialidase, Plasma Membrane (Neu3) (NEU34e)
   H2O + GT1b -> N-acetylneuraminate + GD1b  (extracellular)
   Genes: NEU3

113. Sialidase, Plasma Membrane (Neu3) (NEU33e)
   H2O + GD1b -> N-acetylneuraminate + Ganglioside Gm1  (extracellular)
   Genes: NEU3

114. Sialidase, Plasma Membrane (Neu3) (NEU37e)
   H2O + GD2 -> GM2 + N-acetylneuraminate  (extracellular)
   Genes: NEU3

115. Hexosaminidase A, Plasma Membrane (HEXA3e)
   H2O + GM2 -> N-acetylgalactosamine + GM3  (extracellular)
   Genes: GM2A and HEXB and HEXA

116. Sialidase, Plasma Membrane (Neu3) (NEU31e)
   H2O + GM3 -> N-acetylneuraminate + Galactosyl Glucosyl Ceramide  (extracellular)
   Genes: NEU3

117. Beta-Galactosidase, Plasma Membrane (BGAL1e)
   H2O + Galactosyl Glucosyl Ceramide -> galactose + glucosylceramide pool  (extracellular)
   Genes: GLB1

118. HMR_0766, EC 3.2.1.23
   galactose + glucosylceramide pool -> H2O + LacCer pool  (extracellular)
   Genes: GLB1 or GLB1L or LCT
   Evidence: PMID 12133002, 4475632, 5810070

119. Beta-Glucosidase, Plasma Membrane (Gba2) (GBA2e)
   glucosylceramide pool + H2O -> glucose + ceramide pool  (extracellular)
   Genes: GBA2

120. Sphingomyelin Synthase 2 (SMS21e)
   PC-LD pool + ceramide pool -> SM pool + 1,2-diacylglycerol-LD-PC pool  (extracellular)
   Genes: SGMS2

121. Alpha-N-Acetylneuraminate Alpha-2, 8-Sialyltransferase (ST8SIA13e)
   GM3 + CMP-N-acetylneuraminate -> CMP + H+ + GD3  (extracellular)
   Genes: ST8SIA4

122. Sialidase, Plasma Membrane (Neu3) (NEU35e)
   H2O + GD3 -> N-acetylneuraminate + GM3  (extracellular)
   Genes: NEU3

123. Sialidase, Nucleus (Neu3 Or Neu1) (NEU38n)
   H2O + GD1a -> N-acetylneuraminate + Ganglioside Gm1  (nucleus)
   Genes: NEU3 or NEU1

124. Sphingosine Kinase 2 (SPHK21n)
   ATP + sphingosine -> ADP + H+ + sphingosine-1-phosphate  (nucleus)
   Genes: SPHK2

125. Sphingosine Kinase 2 (SPHK22n)
   ATP + sphinganine -> ADP + H+ + sphinganine-1-phosphate  (nucleus)
   Genes: SPHK2

126. HMR_0733, EC 3.5.1.23
   ceramide pool + CoA + H+ -> sphingosine + acyl-CoA pool  (Golgi apparatus)
   Genes: ACER1 or ACER2 or ASAH1
   Evidence: PMID 16940153

127. HMR_0735, EC 2.7.8.27
   ceramide pool + PC-LD pool -> SM pool + 1,2-diacylglycerol-LD-PC pool  (Golgi apparatus)
   Genes: SGMS1 or SGMS2
   Evidence: PMID 17449912, 14976195, 14685263, 4339164, 4817756

128. HMR_8242, EC 3.1.4.12
   H2O + SM pool -> ceramide pool + H+ + phosphocholine  (Golgi apparatus)
   Genes: SMPD3

129. Sphingomyelin Synthase (SMSn)
   ceramide pool + PC-LD pool -> SM pool + 1,2-diacylglycerol-LD-PC pool  (nucleus)

130. Neutral Sphingomyelinase (SPMD3n)
   H2O + SM pool -> H+ + ceramide pool + phosphocholine  (nucleus)
   Genes: SMPD3

Genes: DEGS1, ENSPPRG00000020420, DEGS2, ACER1, ACER3, ACER2, ASAH1, SGMS1, SGMS2, SPTLC3, SPTLC2, SPTLC1, KDSR, SPHK2, DBP, SPHK1, PLPP3, LPIN2, PLPP2, LPIN3, PLPP1, LPIN1, SGPL1, CERS3, CERS2, CERS5, CERS4, CERS6, CERS1, CERK, UGCG, LOC109269604, GBA1, GBA2, B4GALT7, MGAT4D, GBGT1, MGAT5B, LOC109272228, POFUT3, B3GALT5, B3GNT3, STT3B, B3GLCT, GLT6D1, B4GALT6, FUT7, B4GALT3, ENSPPRG00000008636, B4GALNT3, GLT8D1, B4GALT5, STT3A, POMGNT1, B4GALNT4, POFUT4, B4GALT2, ENSPPRG00000011743, B3GNT8, B3GNT7, B3GNTL1, POGLUT1, GLT8D2, GALNTL5, ALG1, UGGT1, B3GALNT2, A4GNT, GALNT7, B3GALT1, B4GALT4, OGT, FUT4, B3GNT6, UGGT2, B3GALT2, FUT9, B4GALT1, B3GNT2, B3GNT5, PIGB, PIGV, GLB1, GLB1L, LCT, PLPPR3, PLPPR2, PLPPR4, PLPP5, PLPP4, SMPD2, ENPP7, ENSPPRG00000009390, SMPD1, SMPD3, A4GALT, ST3GAL1, ST3GAL2, ST3GAL4, ST6GALNAC2, ST8SIA1, B4GALNT1, B3GALT4, ST6GALNAC6, ST6GALNAC4, ST6GALNAC3, ST6GALNAC5, ST8SIA5, ST3GAL5, NAGA, GAL3ST1, ARSA, GALC, GLA, FUT1, SLC33A1, SGPP1, ENSPPRG00000004973, CTSA, GALNS, GM2A, ENSPPRG00000010945, NEU1, HEXB, HEXA, NEU2, NEU3, ST8SIA4